Pyrimidine degradation in Cereibacter sphaeroides KD131 KCTC 12085

Genome GCF_000021005.1 (Alphaproteobacteria); 6 of 7 orthologous groups present.

- SsuD, Pyrimidine monooxygenase RutA (COG2141; EC 1.14.99.46): RSKD131_RS04255 (WP_041669339.1, 343 aa), RSKD131_RS14405 (WP_015921784.1, 327 aa)
  (1) uracil + FMNH2 + NADH + O2 = (Z)-3-ureidoacrylate + FMN + NAD(+) + H2O + H(+). (2) thymine + FMNH2 + NADH + O2 = (Z)-2-methylureidoacrylate + FMN + NAD(+) + H2O + H(+)
- PncA, Ureidoacrylate amidohydrolase (COG1335; EC 3.5.1.110): RSKD131_RS13460 (WP_015921649.1, 201 aa)
  (1) (Z)-3-ureidoacrylate + H2O + H(+) = (Z)-3-aminoacrylate + NH4(+) + CO2. (2) (Z)-2-methylureidoacrylate + H2O + H(+) = (Z)-2-methylaminoacrylate + NH4(+) + CO2
- RidA, Enamine deaminase RidA (COG0251; EC 3.5.99.10): RSKD131_RS05100 (WP_015920490.1, 115 aa), RSKD131_RS10970 (WP_015921304.1, 152 aa), RSKD131_RS12730 (WP_009563262.1, 124 aa), RSKD131_RS13870 (WP_199285676.1, 117 aa), RSKD131_RS17515 (WP_012641150.1, 141 aa)
  (1) 2-iminobutanoate + H2O = 2-oxobutanoate + NH4(+). (2) 2-iminopropanoate + H2O = pyruvate + NH4(+)
- NfnB, Malonic semialdehyde reductase (COG0778; EC 1.1.1.298): RSKD131_RS10535 (WP_015921236.1, 192 aa), RSKD131_RS16525 (WP_012640992.1, 230 aa)
  3-hydroxypropanoate + NADP(+) = 3-oxopropanoate + NADPH + H(+)
- YdfG, 3-hydroxy acid dehydrogenase (COG4221; 1.1.1.298;EC 1.1.1.381): RSKD131_RS03705 (WP_012643954.1, 221 aa), RSKD131_RS11070 (WP_015921319.1, 250 aa), RSKD131_RS12060 (WP_015921448.1, 245 aa), RSKD131_RS19025 (WP_002723138.1, 242 aa)
  3-hydroxypropanoate + NADP(+) = 3-oxopropanoate + NADPH + H(+); L-allo-threonine + NADP(+) = aminoacetone + CO2 + NADPH
- RutF, NADH-flavin reductase (COG1853; EC 1.5.1.42): RSKD131_RS00705 (WP_012643508.1, 194 aa), RSKD131_RS04435 (WP_002719756.1, 166 aa), RSKD131_RS17650 (WP_012641167.1, 202 aa), RSKD131_RS20965 (WP_012643317.1, 175 aa)
  FMNH2 + NAD(+) = FMN + NADH + 2 H(+)
Not found in this genome: UraA (COG2233)
